Organism: Rattus norvegicus (translated from human by orthology)
Evidence: text mining, prediction, high-throughput screens or automatic expansion of pathway diagrams; not curated as such by hand

Text-mined or predicted regulation:
- Transcription factors without a cited paper, each regulates transcription of [this gene product]: A0A8I5ZMQ8, Ets1, Runx1 [PAZAR, DoRothEA confidence D]

Target: Zrsr2
Identifier: D3ZHQ8